MapMan bin: RNA biosynthesis > RNA polymerase II-dependent transcription > transcription initiation > SNAP snRNA transcription factor complex > component SNAPC1
Species: Triticum dicoccoides
Database: MapMan bin assignment (PLAZA 5.0)
Identifier: 15.3.3.7.1
Parent bin: RNA biosynthesis > RNA polymerase II-dependent transcription > transcription initiation > SNAP snRNA transcription factor complex

Genes assigned to this bin (2):
- LOC119299360 (uncharacterized LOC119299360)
- LOC119307543 (uncharacterized LOC119307543)
